Photosynthesis > photophosphorylation > photosystem II > repair and reassembly cycle > assembly factor (CYP38)
Vanilla planifolia, MapMan bin assignment (PLAZA 5.0)

Identifier: 1.1.1.4.8
Parent bin: Photosynthesis > photophosphorylation > photosystem II > repair and reassembly cycle

Genes assigned to this bin (1):
- HPP92_019953
